(S)-allantoin degradation in Atractosteus spatula

Class: Nitrogen metabolism. Proteins placed by automatic annotation (unreviewed entries).

Sub-pathway: allantoate from (S)-allantoin
Step 1 of 1: allantoinase (EC 3.5.2.5). Genes: Aln (GTO95_0016873, A0A8J7P7X2)
  (S)-allantoin + H2O = allantoate + H(+) [RHEA:17029]
